Organism: Rattus norvegicus (translated from human by orthology)

Regulation collected from pathway and interaction resources:
1. A6JJR8 acts on [this gene product] [PhosphoSite, Sparser; PMID 29702134]
2. A0A0G2JSI8 regulates transcription of [this gene product] [HTRIdb; PMID 20610535]
3. A6JH20 induces transcription of [this gene product] [ExTRI, NTNU.Curated; PMID 22931925]
4. Klf5 induces transcription of [this gene product] [ExTRI, NTNU.Curated; PMID 21803035]
5. Binding partners, no direction known: Grhl1 [HPRD, Lit-BM-17; PMID 12549979]; Grhl2 [HPRD, Lit-BM-17; PMID 12549979]; [this gene product] [HPRD, Lit-BM-17; PMID 12549979]

Target: Grhl3
Identifier: A0A8I5ZM46